Protein lipoylation via endogenous pathway in Thermus thermamylovorans

Class: Protein modification. Proteins placed by automatic annotation (unreviewed entries).

Sub-pathway: protein N(6)-(lipoyl)lysine from octanoyl-[acyl-carrier-protein]
Step 1 of 2: lipoyl(octanoyl) transferase (EC 2.3.1.181). Genes: lipB (ETP66_09920, A0A4Q9B247)
  octanoyl-[ACP] + L-lysyl-[protein] = N(6)-octanoyl-L-lysyl-[protein] + holo-[ACP] + H(+) [RHEA:17665]
Step 2 of 2: lipoyl synthase (EC 2.8.1.8). Genes: lipA (ETP66_09915, A0A4Q9AZN4)
  [[Fe-S] cluster scaffold protein carrying a second [4Fe-4S](2+) cluster] + N(6)-octanoyl-L-lysyl-[protein] + 2 oxidized [2Fe-2S]-[ferredoxin] + 2 S-adenosyl-L-methionine + 4 H(+) = [[Fe-S] cluster scaffold protein] + N(6)-[(R)-dihydrolipoyl]-L-lysyl-[protein] + 4 Fe(3+) + 2 hydrogen sulfide + 2 5'-deoxyadenosine + 2 L-methionine + 2 reduced [2Fe-2S]-[ferredoxin] [RHEA:16585]
